Protein modification > glycosylation > N-linked glycosylation > complex N-glycan maturation > alpha-1,4-fucosyltransferase
Malus domestica, MapMan bin assignment (PLAZA 5.0)

Identifier: 18.1.1.6.10
Parent bin: Protein modification > glycosylation > N-linked glycosylation > complex N-glycan maturation

Genes assigned to this bin (3):
- MD08G1220600
- MD15G1411300
- MD10G1093700
